Organism: Toxostoma redivivum. Proteins placed by automatic annotation (unreviewed entries).

Other members. Genes: Bhmt (TOXRED_R13478, A0A7K5IW56)

Pathway: L-methionine biosynthesis via de novo pathway (amino-acid biosynthesis) in Toxostoma redivivum.
